Lipids in Pseudomonas azotifigens DSM 17556
Subsystem of EMBL GEMs Pseudomonas azotifigens DSM 17556, a genome-scale metabolic model of Pseudomonas azotifigens DSM 17556. It holds 5 reactions and 4 genes.
The model file names no subsystems; reactions are grouped by the subsystem or pathway that their identifiers have in BiGG, VMH, KEGG or MetaCyc, so a group may be only a fragment of its pathway.

1. Acetyl CoA C acyltransferase  decanoyl CoA, EC 2.3.1.16
   Acetyl-CoA + Decanoyl CoA <=> 3-Oxododecanoyl-CoA + CoA  (cytosol)
   Genes: WP_028241845.1

2. Acetyl CoA C acyltransferase  dodecanoyl CoA
   Acetyl-CoA + Dodecanoyl CoA n C120CoA <=> 3-Oxotetradecanoyl-CoA + CoA  (cytosol)
   Genes: WP_028241845.1

3. Acyl CoA dehydrogenase  2 methylbutnoyl CoA, EC 1.3.99.2
   O2 + 2 2-Methylbutanoyl-CoA => 2 H2O + 2 Trans-2-Methylbut-2-enoyl-CoA  (cytosol)
   Genes: WP_028239607.1 or WP_028239868.1

4. Acyl CoA dehydrogenase  decanoyl CoA, EC 1.1.1, 1.3.99.3
   NAD+ + Decanoyl CoA <=> Trans-Dec-2-enoyl-CoA + H+ + NADH  (cytosol)
   Genes: WP_028238331.1 or WP_028239868.1

5. Acyl CoA dehydrogenase  dodecanoyl CoA
   NAD+ + Dodecanoyl CoA n C120CoA <=> H+ + NADH + Trans Dodec 2 enoyl CoA  (cytosol)
   Genes: WP_028238331.1 or WP_028239868.1

Genes: WP_028241845.1, WP_028239607.1, WP_028239868.1, WP_028238331.1